Iron-sulfur cluster biosynthesis in Alcaligenes pakistanensis

Class: Cofactor biosynthesis. Proteins placed by automatic annotation (unreviewed entries).

Member: cysteine desulfurase (EC 2.8.1.7). Genes: iscS (GCM10010096_27360, A0A8H9IJ51)
  (sulfur carrier)-H + L-cysteine = (sulfur carrier)-SH + L-alanine [RHEA:43892]
